Carbapenem biosynthesis - Serratia sarumanii
KEGG pathway ssar00332
Organism: Serratia sarumanii (Prokaryotes > Bacteria > Enterobacteria > Serratia)
Projected from a reference pathway through KEGG orthologs, so not all of it need apply to this organism.
Only part of this genome's gene assignments is listed here.
Class: Metabolism > Biosynthesis of other secondary metabolites

[Reactions]
- L-Glutamate => L-Glutamyl 5-phosphate. ATP + L-Glutamate <=> ADP + L-Glutamyl 5-phosphate (R00239, EC 2.7.2.11). Catalysed by glutamate 5-kinase: proB (SSARUM_000849).
- L-Glutamyl 5-phosphate => L-Glutamate 5-semialdehyde. L-Glutamate 5-semialdehyde + Orthophosphate + NADP+ <=> L-Glutamyl 5-phosphate + NADPH + H+ (R03313, EC 1.2.1.41). Catalysed by glutamate-5-semialdehyde dehydrogenase: proA (SSARUM_000850).
